Type II secretion/Type IV pili in Maliibacterium massiliense Marseille-P3954

Genome GCF_900604345.1 (Clostridia); 8 of 27 orthologous groups present.

- FimT, Type IV pilus assembly protein FimT or FimU (COG4970): ED704_RS09800 (WP_162990906.1, 152 aa)
- GspE, Type II secretion system/type IV pilus assembly ATPase GspE/PulE/PilB (COG2804): ED704_RS09830 (WP_122013244.1, 568 aa)
- GspF, Type II secretion system/type IV pilus membrane platform protein GspF/PulF/PilC (COG1459): ED704_RS08140 (WP_122012963.1, 345 aa), ED704_RS09820 (WP_122013242.1, 402 aa)
- GspL, Type II secretion system/type IV pilus alignment protein GspL/PulL/PilM (COG4972): ED704_RS09780 (WP_162990905.1, 349 aa)
- GspM, Type II secretion system/type IV pilus alignment protein GspM/PulM/PilN (COG3166): ED704_RS09775 (WP_162990904.1, 256 aa)
- GspO, Type II secretion system/type IV prepilin peptidase GspO/PulO/PilD (COG1989): ED704_RS09805 (WP_122013239.1, 267 aa)
- GspO, Type II secretion system/type IV prepilin peptidase GspO/PulO/PilD (COG2165): ED704_RS04580 (WP_122012343.1, 260 aa), ED704_RS11880 (WP_197714789.1, 242 aa)
- PilT, Type IV pilus retraction ATPase PilT/PilU (COG2805): ED704_RS09825 (WP_122013243.1, 356 aa)
Not found in this genome: EpsS (COG6003), GspC (COG3031), GspD (COG1450), GspN (COG6001), GspS (COG6002), ComE (COG4796), PulJ (COG4795), PilO (COG3167), FimV (COG3170), PilA (COG4969), PilE (COG4968), PilF (COG3063), PilJ (COG6004), PilV (COG4967), PilW (COG4966), PilX (COG4726), PilY1 (COG3419), PilX2 (COG6006), PilY2 (COG6005)
